MapMan bin: Nutrient uptake > sulfur assimilation
Species: Triticum turgidum
Database: MapMan bin assignment (PLAZA 5.0)
Identifier: 25.2
Parent bin: Nutrient uptake
Child terms with annotated genes: Nutrient uptake > sulfur assimilation > sulfate assimilation (15); Nutrient uptake > sulfur assimilation > sulfite detoxification (2)

Nutrient uptake > sulfur assimilation > sulfate assimilation (15):
TRITD1Av1G191010, TRITD1Bv1G179910, TRITD2Av1G063110, TRITD2Av1G093540, TRITD2Bv1G010400, TRITD2Bv1G079350, TRITD2Bv1G095250, TRITD3Av1G018920, TRITD3Bv1G022260, TRITD3Bv1G022660, TRITD4Av1G016770, TRITD4Av1G120950, TRITD4Bv1G154760, TRITD5Av1G202070, TRITD5Bv1G197140

Nutrient uptake > sulfur assimilation > sulfite detoxification (2):
TRITD7Av1G102740, TRITD7Bv1G076540
